Organism: Pelecanoides urinatrix. Proteins placed by automatic annotation (unreviewed entries).

Sub-pathway: pyridoxal 5'-phosphate from pyridoxal
Step 1 of 1: pyridoxal kinase (EC 2.7.1.35). Genes: Pdxk (PELURI_R02518, A0A7L3C822)
  pyridoxal + ATP = pyridoxal 5'-phosphate + ADP + H(+) [RHEA:10224]
  pyridoxamine + ATP = pyridoxamine 5'-phosphate + ADP + H(+) [RHEA:25104]
  pyridoxine + ATP = pyridoxine 5'-phosphate + ADP + H(+) [RHEA:25108]

Not placed at a step:
Other members. Genes: Pnpo (PELURI_R05325, A0A7L3BM53)

Pathway: pyridoxal 5'-phosphate salvage (cofactor metabolism) in Pelecanoides urinatrix.
